# Protein modification > phosphorylation > TKL protein kinase superfamily > receptor-like protein kinase (RLCK-Os)

Organism: Eragrostis curvula
Source: MapMan bin assignment (PLAZA 5.0)

Genes assigned to this bin (7):
EJB05_14595, EJB05_14596, EJB05_14592, EJB05_14597, EJB05_39966, EJB05_14590, EJB05_39969

Identifier: 18.4.1.45
Parent bin: Protein modification > phosphorylation > TKL protein kinase superfamily
